# Lysine degradation - Candidatus Kinetoplastidibacterium blastocrithidiae (ex Strigomonas culicis)
KEGG pathway kbl00310
Organism: Candidatus Kinetoplastidibacterium blastocrithidiae (ex Strigomonas culicis) (Prokaryotes > Bacteria > Betaproteobacteria > Kinetoplastidibacterium)
Derived from the reference map by orthology, which does not show that the pathway is active here.
Class: Metabolism > Amino acid metabolism

## Reactions
  [Dihydrolipoyllysine-residue succinyltransferase] S-glutaryldihydrolipoyllysine => Glutaryl-CoA. Glutaryl-CoA + Enzyme N6-(dihydrolipoyl)lysine <=> CoA + [Dihydrolipoyllysine-residue succinyltransferase] S-glutaryldihydrolipoyllysine (R02571, EC 2.3.1.61). Catalysed by 2-oxoglutarate dehydrogenase E2 component (dihydrolipoamide succinyltransferase): odhB (CKBE_00554).
  Enzyme N6-(dihydrolipoyl)lysine => Enzyme N6-(lipoyl)lysine. Enzyme N6-(dihydrolipoyl)lysine + NAD+ <=> Enzyme N6-(lipoyl)lysine + NADH + H+ (R07618, EC 1.8.1.4). Catalysed by dihydrolipoyl dehydrogenase: CKBE_00424, CKBE_00553.
